AMP biosynthesis via salvage pathway in Corynebacterium mycetoides

Class: Purine metabolism. Proteins placed by automatic annotation (unreviewed entries).

Sub-pathway: AMP from ADP
Step 1 of 1: adenylate kinase (EC 2.7.4.3). Genes: adk (SAMN04488535_1931, A0A1G9QHI7)
  AMP + ATP = 2 ADP [RHEA:12973]
